Organism: Methanobacterium formicicum. Proteins placed by automatic annotation (unreviewed entries).

Sub-pathway: cyclic 2,3-diphosphoglycerate from 2-phospho-D-glycerate
Step 1 of 2: 2-phosphoglycerate kinase (EC 2.7.2.16). Genes: pgk2 (MB9_1525, A0A090I1I5)
  (2R)-2-phosphoglycerate + ATP = (2R)-2,3-bisphosphoglycerate + ADP + H(+) [RHEA:42408]

Pathway: cyclic 2,3-diphosphoglycerate biosynthesis (thermoadapter biosynthesis) in Methanobacterium formicicum.
